# Methane metabolism - Chryseobacterium lactis
KEGG pathway clac00680
Organism: Chryseobacterium lactis (Prokaryotes > Bacteria > Bacteroidota > Chryseobacterium)
Projected from a reference pathway through KEGG orthologs, so not all of it need apply to this organism.
Class: Metabolism > Energy metabolism

[Formaldehyde assimilation, ribulose monophosphate pathway (module M00345, partly present)]
Step 1: D-Ribulose 5-phosphate + Formaldehyde => D-arabino-Hex-3-ulose 6-phosphate. Reaction R05338. No gene is listed for this step.
Step 2: D-arabino-Hex-3-ulose 6-phosphate <=> D-Fructose 6-phosphate (R05339, EC 5.3.1.27). Catalysed by 6-phospho-3-hexuloisomerase: EG342_07780.
Step 3: D-Fructose 6-phosphate => D-Fructose 1,6-bisphosphate. ATP + D-Fructose 6-phosphate <=> ADP + D-Fructose 1,6-bisphosphate (R00756, EC 2.7.1.11). Catalysed by 6-phosphofructokinase 1: pfkA (EG342_01525).
Step 4: D-Fructose 1,6-bisphosphate <=> D-Glyceraldehyde 3-phosphate. D-Fructose 1,6-bisphosphate <=> Glycerone phosphate + D-Glyceraldehyde 3-phosphate (R01068, EC 4.1.2.13). Catalysed by fructose-bisphosphate aldolase, class II: fbaA (EG342_05820), EG342_09320; fructose-bisphosphate aldolase, class I: EG342_04505.

[Serine biosynthesis, glycerate-3P => serine (module M00020, partly present)]
Step 1: 3-Phospho-D-glycerate => 3-Phosphonooxypyruvate. 3-Phospho-D-glycerate + NAD+ <=> 3-Phosphonooxypyruvate + NADH + H+ (R01513, EC 1.1.1.95). Catalysed by D-3-phosphoglycerate dehydrogenase / 2-oxoglutarate reductase: EG342_03785, EG342_14395, EG342_16265.
Step 2: 3-Phosphonooxypyruvate => O-Phospho-L-serine. O-Phospho-L-serine + 2-Oxoglutarate <=> 3-Phosphonooxypyruvate + L-Glutamate (R04173, EC 2.6.1.52). Catalysed by phosphoserine aminotransferase: serC (EG342_16270).
Step 3: O-Phospho-L-serine => L-Serine. Reaction R00582. No gene is listed for this step.

[Further reactions]
Glycine => L-Serine. 5,10-Methylenetetrahydrofolate + Glycine + H2O <=> Tetrahydrofolate + L-Serine (R00945, EC 2.1.2.1). Catalysed by glycine hydroxymethyltransferase: EG342_00090.
2-Phospho-D-glycerate <=> Phosphoenolpyruvate. 2-Phospho-D-glycerate <=> Phosphoenolpyruvate + H2O (R00658, EC 4.2.1.11). Catalysed by enolase 1/2/3: EG342_08075.
Phosphoenolpyruvate => Oxaloacetate. Orthophosphate + Oxaloacetate <=> H2O + Phosphoenolpyruvate + CO2 (R00345, EC 4.1.1.31). Catalysed by phosphoenolpyruvate carboxylase: EG342_14680.
Oxaloacetate => (S)-Malate. (S)-Malate + NAD+ <=> Oxaloacetate + NADH + H+ (R00342, EC 1.1.1.37). Catalysed by malate dehydrogenase: EG342_24705.
Acetate <=> Acetyl-CoA. ATP + Acetate + CoA <=> AMP + Diphosphate + Acetyl-CoA (R00235, EC 6.2.1.1). Catalysed by acetyl-CoA synthetase: acs (EG342_14850).
(2R)-3-Sulfolactate => 3-Sulfopyruvate. (2R)-3-Sulfolactate + NAD+ <=> 3-Sulfopyruvate + NADH + H+ (R07136, EC 1.1.1.37). Catalysed by malate dehydrogenase: EG342_24705.
D-Fructose 1,6-bisphosphate => D-Fructose 6-phosphate. D-Fructose 1,6-bisphosphate + H2O <=> D-Fructose 6-phosphate + Orthophosphate (R00762, EC 3.1.3.11). Catalysed by fructose-1,6-bisphosphatase I: EG342_23945.
L-Serine => 5,10-Methylenetetrahydromethanopterin. L-Serine + 5,6,7,8-Tetrahydromethanopterin <=> 5,10-Methylenetetrahydromethanopterin + Glycine + H2O (R09099, EC 2.1.2.1). Catalysed by glycine hydroxymethyltransferase: EG342_00090.
2-Phospho-D-glycerate <=> 3-Phospho-D-glycerate (R01518, EC 5.4.2.11, 5.4.2.12). Catalysed by 2,3-bisphosphoglycerate-dependent phosphoglycerate mutase: EG342_17695; 2,3-bisphosphoglycerate-independent phosphoglycerate mutase: EG342_16480.
